# Peroxisome - Streptomyces viridifaciens
KEGG pathway svr04146
Organism: Streptomyces viridifaciens (Prokaryotes > Bacteria > Actinomycetota > Streptomyces)
The steps and any description are KEGG's general ones. This genome's genes are matched to them by orthology.
Class: Cellular Processes > Transport and catabolism

[Genes]
CP971_25975: CoA transferase [K01796; EC 5.1.99.4]
CP971_02440: long-chain fatty acid--CoA ligase [K01897; EC 6.2.1.3]
CP971_06025: long-chain fatty acid--CoA ligase [K01897; EC 6.2.1.3]
CP971_22800: long-chain fatty acid--CoA ligase [K01897; EC 6.2.1.3]
CP971_23985: long-chain fatty acid--CoA ligase [K01897; EC 6.2.1.3]
CP971_24440: long-chain fatty acid--CoA ligase [K01897; EC 6.2.1.3]
CP971_29855: AMP-dependent synthetase [K01897; EC 6.2.1.3]
CP971_12600: NAD(+) diphosphatase [K03426; EC 3.6.1.22]
CP971_07290: FAD-binding oxidoreductase [K00803; EC 2.5.1.26]
CP971_03780: NADP-dependent isocitrate dehydrogenase [K00031; EC 1.1.1.42]
CP971_21920: hydroxymethylglutaryl-CoA lyase [K01640; EC 4.1.3.4]
CP971_05870: catalase [K03781; EC 1.11.1.6]
CP971_12485: catalase [K03781; EC 1.11.1.6]
CP971_28925: catalase HPII [K03781; EC 1.11.1.6]
CP971_22425: superoxide dismutase family protein [K04565; EC 1.15.1.1]
CP971_28340: superoxide dismutase [K04564; EC 1.15.1.1]
